C4 photosynthetic carbon assimilation cycle, NADP-ME type

Organism: Helianthus annuus
Source: SunflowerCyc enzyme list, placed on PMN pathways by enzyme name (computationally predicted pathway/genome database)

Reaction steps:
1. pyruvate + phosphate + ATP <=> H+ + phosphoenolpyruvate + AMP + diphosphate (EC 2.7.9.1; PYRUVATEORTHOPHOSPHATE-DIKINASE-RXN)
   enzyme: pyruvate phosphate dikinase, encoded by HanXRQChr16g0518081, HanXRQChr14g0454471, HanXRQChr03g0080571
   follows step 6, 5
2. phosphoenolpyruvate + hydrogen carbonate => phosphate + oxaloacetate (EC 4.1.1.31; PEPCARBOX-RXN)
   enzyme: phosphoenolpyruvate carboxylase, encoded by HanXRQChr07g0190711, HanXRQChr05g0145101, HanXRQChr13g0388931, HanXRQChr14g0442731, HanXRQChr17g0560511, HanXRQChr17g0560501, HanXRQChr17g0568111, HanXRQChr06g0182061, HanXRQChr03g0079131, HanXRQChr15g0495261, HanXRQChr08g0214471, HanXRQChr10g0304891
3. H+ + NADPH + oxaloacetate <=> (S)-malate + NADP+ (EC 1.1.1.82; MALATE-DEHYDROGENASE-NADP+-RXN)
   enzyme: malate dehydrogenase (NADP), encoded by HanXRQChr16g0509531, HanXRQChr04g0095881, HanXRQChr04g0099471, HanXRQChr04g0099401, HanXRQChr09g0275721, HanXRQChr13g0402171, HanXRQChr12g0367851, HanXRQChr12g0368891, HanXRQChr12g0358151, HanXRQChr12g0368681, HanXRQChr12g0367861, HanXRQChr06g0183591, HanXRQChr02g0032241, HanXRQChr08g0218231, HanXRQChr08g0234441
4. (S)-malate => (S)-malate [out] (TRANS-RXN-374)
   no enzyme is linked to this step in the database
5. (S)-malate + NADP+ => pyruvate + CO2 + NADPH (EC 1.1.1.40; MALIC-NADP-RXN)
   enzyme: malate dehydrogenase, encoded by HanXRQChr16g0519291, HanXRQChr16g0500961, HanXRQChr16g0509531, HanXRQChr04g0095881, HanXRQChr04g0099471, HanXRQChr04g0099401, HanXRQChr09g0275721, HanXRQChr09g0270821, HanXRQChr05g0138441, HanXRQChr13g0421951, HanXRQChr13g0410501, HanXRQChr13g0402171, HanXRQChr12g0373491, HanXRQChr12g0368891, HanXRQChr12g0358151, HanXRQChr12g0377171, HanXRQChr14g0445181, HanXRQChr17g0555251, HanXRQChr17g0563231, HanXRQChr03g0091431, HanXRQChr02g0043601, HanXRQChr02g0032241, HanXRQChr08g0218231, HanXRQChr08g0234441, HanXRQChr10g0304821
   follows step 3
6. pyruvate [in] => pyruvate [out] (TRANS-RXN0-570; location: inner membrane (sensu Gram-negative Bacteria))
   no enzyme is linked to this step in the database
7. hydrogen carbonate + H+ <=> CO2 + H2O (EC 4.2.1.1; RXN0-5224)
   enzyme: carbonic anhydrase, encoded by HanXRQChr04g0125031, HanXRQChr04g0125041, HanXRQChr04g0125021, HanXRQChr09g0272241, HanXRQChr09g0272221, HanXRQChr09g0246271, HanXRQChr09g0266151, HanXRQChr05g0133651, HanXRQChr05g0146661, HanXRQChr12g0383501, HanXRQChr01g0019241, HanXRQChr01g0019211, HanXRQChr01g0019201, HanXRQChr01g0019191, HanXRQChr01g0001011, HanXRQChr01g0019231, HanXRQChr17g0547901, HanXRQChr17g0569841, HanXRQChr06g0176751, HanXRQChr03g0071901, HanXRQChr15g0490101, HanXRQChr11g0346231, HanXRQChr11g0350541, HanXRQChr11g0350731, HanXRQChr11g0350551, HanXRQChr11g0350751, HanXRQChr11g0350581, HanXRQChr11g0350761

Genes (72): HanXRQChr16g0518081, HanXRQChr14g0454471, HanXRQChr03g0080571, HanXRQChr07g0190711, HanXRQChr05g0145101, HanXRQChr13g0388931, HanXRQChr14g0442731, HanXRQChr17g0560511, HanXRQChr17g0560501, HanXRQChr17g0568111, HanXRQChr06g0182061, HanXRQChr03g0079131, HanXRQChr15g0495261, HanXRQChr08g0214471, HanXRQChr10g0304891, HanXRQChr16g0509531, HanXRQChr04g0095881, HanXRQChr04g0099471, HanXRQChr04g0099401, HanXRQChr09g0275721, HanXRQChr13g0402171, HanXRQChr12g0367851, HanXRQChr12g0368891, HanXRQChr12g0358151, HanXRQChr12g0368681, HanXRQChr12g0367861, HanXRQChr06g0183591, HanXRQChr02g0032241, HanXRQChr08g0218231, HanXRQChr08g0234441, HanXRQChr16g0519291, HanXRQChr16g0500961, HanXRQChr09g0270821, HanXRQChr05g0138441, HanXRQChr13g0421951, HanXRQChr13g0410501, HanXRQChr12g0373491, HanXRQChr12g0377171, HanXRQChr14g0445181, HanXRQChr17g0555251, HanXRQChr17g0563231, HanXRQChr03g0091431, HanXRQChr02g0043601, HanXRQChr10g0304821, HanXRQChr04g0125031, HanXRQChr04g0125041, HanXRQChr04g0125021, HanXRQChr09g0272241, HanXRQChr09g0272221, HanXRQChr09g0246271, HanXRQChr09g0266151, HanXRQChr05g0133651, HanXRQChr05g0146661, HanXRQChr12g0383501, HanXRQChr01g0019241, HanXRQChr01g0019211, HanXRQChr01g0019201, HanXRQChr01g0019191, HanXRQChr01g0001011, HanXRQChr01g0019231, HanXRQChr17g0547901, HanXRQChr17g0569841, HanXRQChr06g0176751, HanXRQChr03g0071901, HanXRQChr15g0490101, HanXRQChr11g0346231, HanXRQChr11g0350541, HanXRQChr11g0350731, HanXRQChr11g0350551, HanXRQChr11g0350751, HanXRQChr11g0350581, HanXRQChr11g0350761

Identifier: PWY-241
Synonyms: PCA cycle; C4 photosynthesis
Pathway class: Photosynthesis
Expected taxonomic range: Embryophyta
Evidence in the reference record: computational

Summary (from the reference record of this pathway):
RUBISCO (ribulose bisphosphate carboxylase/oxygenase) has both carboxylase (photosynthetic CO2 fixation) and oxygenase (photorespiration) activity. The carboxylase activity requires high CO2/O2 ratio to fix CO2, whereas the oxygenase activity acts at a decreased CO2/O2 ratio. At the time of RUBISCO's first evolution, atmospheric CO2 concentration was very high and favored carboxylase activity. However, later in evolution, atmospheric O2 began to rise and RUBISCO oxygenase activity increased while carboxylase activity decreased. At current CO2 levels, photorespiration can reduce photosynthesis by more than 40%. C4 plants have evolved to response to lowered CO2 level. The C4 photosynthetic carbon assimilation cycle transports CO2 from mesophyll cells to bundle sheath cells via C4 acids and generates a much higher concentration of CO2 in the bundle sheath cells. The result is a suppression of photorespiration and the maximization of photosynthesis. There are three variations of the C4 photosynthetic carbon assimilation cycle. Here the presented one is the so-called NADP-ME (NADP-malic enzyme) variant, found in major C4 crops such as maize, sorghum, and sugar cane.
